MapMan bin: Coenzyme metabolism > chlorophyll metabolism > chlorophyll catabolism > chlorophyll b reductase complex > component NYC1
Species: Setaria viridis
Database: MapMan bin assignment (PLAZA 5.0)
Identifier: 7.13.2.4.1
Parent bin: Coenzyme metabolism > chlorophyll metabolism > chlorophyll catabolism > chlorophyll b reductase complex

Genes assigned to this bin (1):
- LOC117857330 (probable chlorophyll(ide) b reductase NYC1, chloroplastic)
